Coenzyme A biosynthesis in Marinibacterium profundimaris

Class: Cofactor biosynthesis. Proteins placed by automatic annotation (unreviewed entries).

Sub-pathway: CoA from (R)-pantothenate
Step 1 of 5: pantothenate kinase (EC 2.7.1.33). Genes: coaX (ATO3_04415, A0A225NSR6)
  (R)-pantothenate + ATP = (R)-4'-phosphopantothenate + ADP + H(+) [RHEA:16373]
Step 3 of 5: phosphopantothenoylcysteine decarboxylase (EC 4.1.1.36); phosphopantothenate--cysteine ligase (CTP) (EC 6.3.2.5). Genes: coaBC (ATO3_11400, A0A225NI66)
  N-[(R)-4-phosphopantothenoyl]-L-cysteine + H(+) = (R)-4'-phosphopantetheine + CO2 [RHEA:16793]
  (R)-4'-phosphopantothenate + L-cysteine + CTP = N-[(R)-4-phosphopantothenoyl]-L-cysteine + CMP + diphosphate + H(+) [RHEA:19397]
Step 4 of 5: pantetheine-phosphate adenylyltransferase (EC 2.7.7.3). Genes: coaD (ATO3_08770, A0A225NKW3)
  (R)-4'-phosphopantetheine + ATP + H(+) = 3'-dephospho-CoA + diphosphate [RHEA:19801]
Step 5 of 5: dephospho-CoA kinase (EC 2.7.1.24). Genes: coaE (ATO3_06255, A0A225NPF1)
  3'-dephospho-CoA + ATP = ADP + CoA + H(+) [RHEA:18245]
